UDP-N-acetyl-alpha-D-glucosamine biosynthesis in Leekyejoonella antrihumi

Class: Nucleotide-sugar biosynthesis. Proteins placed by automatic annotation (unreviewed entries).

Sub-pathway: UDP-N-acetyl-alpha-D-glucosamine from N-acetyl-alpha-D-glucosamine 1-phosphate
Step 1 of 1: UDP-N-acetylglucosamine diphosphorylase (EC 2.7.7.23); glucosamine-1-phosphate N-acetyltransferase (EC 2.3.1.157). Genes: glmU (FGL98_02500, A0A563E8Y3)
  N-acetyl-alpha-D-glucosamine 1-phosphate + UTP + H(+) = UDP-N-acetyl-alpha-D-glucosamine + diphosphate [RHEA:13509]
  alpha-D-glucosamine 1-phosphate + acetyl-CoA = N-acetyl-alpha-D-glucosamine 1-phosphate + CoA + H(+) [RHEA:13725]
